Organism: Nitrincola iocasae. Proteins placed by automatic annotation (unreviewed entries).

Sub-pathway: L-cysteine from L-serine
Step 2 of 2: cysteine synthase (EC 2.5.1.47). Genes: cysM (F5I99_03055, A0A5J6LKF1)
  O-acetyl-L-serine + hydrogen sulfide = L-cysteine + acetate [RHEA:14829]

Pathway: L-cysteine biosynthesis (amino-acid biosynthesis) in Nitrincola iocasae.
